NAD(+) biosynthesis in Marininema halotolerans

Class: Cofactor biosynthesis. Proteins placed by automatic annotation (unreviewed entries).

Sub-pathway: iminoaspartate from L-aspartate (oxidase route)
Step 1 of 1: L-aspartate oxidase (EC 1.4.3.16). Genes: SAMN05444972_102284 (A0A1I6Q2C8)
  L-aspartate + O2 = iminosuccinate + H2O2 [RHEA:25876]

Sub-pathway: nicotinate D-ribonucleotide from nicotinate
Step 1 of 1: nicotinate phosphoribosyltransferase (EC 6.3.4.21). Genes: SAMN05444972_105111 (A0A1I6RIH8)
  5-phospho-alpha-D-ribose 1-diphosphate + nicotinate + ATP + H2O = nicotinate beta-D-ribonucleotide + ADP + phosphate + diphosphate [RHEA:36163]

Sub-pathway: quinolinate from L-kynurenine
Step 2 of 3: kynureninase (EC 3.7.1.3). Genes: kynU (SAMN05444972_103285, A0A1I6QP54)
  3-hydroxy-L-kynurenine + H2O = 3-hydroxyanthranilate + L-alanine + H(+) [RHEA:25143]
  L-kynurenine + H2O = anthranilate + L-alanine + H(+) [RHEA:16813]

Sub-pathway: quinolinate from iminoaspartate
Step 1 of 1: quinolinate synthase (EC 2.5.1.72). Genes: nadA (SAMN05444972_102282, A0A1I6Q1S1)
  iminosuccinate + dihydroxyacetone phosphate = quinolinate + phosphate + 2 H2O + H(+) [RHEA:25888]

Sub-pathway: nicotinate D-ribonucleotide from quinolinate
Step 1 of 1: nicotinate-nucleotide diphosphorylase (carboxylating) (EC 2.4.2.19). Genes: SAMN05444972_102283 (A0A1I6Q2D0)
  nicotinate beta-D-ribonucleotide + CO2 + diphosphate = quinolinate + 5-phospho-alpha-D-ribose 1-diphosphate + 2 H(+) [RHEA:12733]

Sub-pathway: deamido-NAD(+) from nicotinate D-ribonucleotide
Step 1 of 1: nicotinate-nucleotide adenylyltransferase (EC 2.7.7.18). Genes: nadD (SAMN05444972_10623, A0A1I6RXZ9)
  nicotinate beta-D-ribonucleotide + ATP + H(+) = deamido-NAD(+) + diphosphate [RHEA:22860]

Sub-pathway: NAD(+) from deamido-NAD(+) (ammonia route)
Step 1 of 1: NAD(+) synthase (EC 6.3.1.5). Genes: nadE (SAMN05444972_107149, A0A1I6SJQ6)
  deamido-NAD(+) + NH4(+) + ATP = AMP + diphosphate + NAD(+) + H(+) [RHEA:21188]
